# mTOR signaling pathway - Opisthocomus hoazin (hoatzin)
KEGG pathway oha04150
Organism: Opisthocomus hoazin (hoatzin) (Eukaryotes > Animals > Birds > other Neoaves)
Genes are placed on KEGG's reference pathway by orthology. The organism may not use every step.
Class: Environmental Information Processing > Signal transduction

[Genes]
SLC7A5 (104329376): large neutral amino acids transporter small subunit 1 [K13780]
SLC38A9 (104337707): LOW QUALITY PROTEIN: putative sodium-coupled neutral amino acid transporter 9 [K14995]
ATP6V1A (104335767): V-type proton ATPase catalytic subunit [K02145; EC 7.1.2.2]
ATP6V1B2 (104332169): V-type proton ATPase subunit B, brain isoform [K02147]
ATP6V1C1 (104332120): V-type proton ATPase subunit [K02148]
